EMBL GEMs Belliella baltica DSM 15883: Membrane bioenergetics
Organism: Belliella baltica DSM 15883
3 reactions and 1 gene.
The model file names no subsystems; reactions are grouped by the subsystem or pathway that their identifiers have in BiGG, VMH, KEGG or MetaCyc, so a group may be only a fragment of its pathway.

reaction | equation | compartment | EC | gene rule | PMID
FMNRy: FMN reductase  NADPH dependent | FMN + H+ + NADPH -> NADP+ + Flavin mononucleotide reduced | cytosol | - | - | -
NADH4: NADH dehydrogenase  Menaquinone 7  no proton | H+ + NADH + Menaquinone 7 -> NAD+ + Menaquinol 7 | cytosol | - | WP_014771744.1 | -
NTR3B: Nitrate reductase | 2 H+ [cytosol] + Nitrate [cytosol] + Menaquinol 7 [cytosol] -> H2O [cytosol] + Nitrite [cytosol] + 2 H+ [extracellular space] + Menaquinone 7 [cytosol] | several | - | - | -